Pathway: Peroxisome - Deinococcus deserti
KEGG pathway ddr04146
Organism: Deinococcus deserti (Prokaryotes > Bacteria > Deinococcota > Deinococcus)
Derived from the reference map by orthology, which does not show that the pathway is active here.
Class: Cellular Processes > Transport and catabolism

[Genes]
- Deide_08390: putative long-chain-fatty-acid--CoA ligase [K01897; EC 6.2.1.3]
- Deide_14450: putative Long-chain-fatty-acid--CoA ligase [K01897; EC 6.2.1.3]
- Deide_08730: putative Nudix hydrolase [K17879; EC 3.6.1.77]
- Deide_11530: putative serine--pyruvate transaminase (serine--pyruvate aminotransferase) [K00830; EC 2.6.1.44, 2.6.1.45, 2.6.1.51]
- Deide_13580: putative Isocitrate dehydrogenase [K00031; EC 1.1.1.42]
- Deide_2p00330: putative catalase [K03781; EC 1.11.1.6]
- sodC (Deide_19880): putative Superoxide dismutase [K04565; EC 1.15.1.1]
- sodA (Deide_07760): putative superoxide dismutase [K04564; EC 1.15.1.1]
